One subsystem of AGORA2 Dorea longicatena ERR1022309, a genome-scale metabolic model of Dorea longicatena ERR1022309, version 2.01: 3 reactions and 4 genes.

- L-arabinose ⇌ L-Ribulose in the cytosol. L-arabinose isomerase (EC 5.3.1.4), encoded by ERR1022309.contigs.RAST.CDS.2074.
- L-Ribulose 5-phosphate ⇌ D-xylulose 5-phosphate(2-) in the cytosol. L-ribulose-phosphate 4-epimerase (EC 5.1.3.4), encoded by ERR1022309.contigs.RAST.CDS.2604 or ERR1022309.contigs.RAST.CDS.2146 or ERR1022309.contigs.RAST.CDS.2076.
- aldehydo-D-xylose ⇌ D-xylulose in the cytosol. xylose isomerase (EC 5.3.1.5), no gene assigned.

Genes: ERR1022309.contigs.RAST.CDS.2074, ERR1022309.contigs.RAST.CDS.2604, ERR1022309.contigs.RAST.CDS.2146, ERR1022309.contigs.RAST.CDS.2076

Subsystem: Pentose and glucuronate interconversions